Organism: Umbelopsis isabellina. Proteins placed by automatic annotation (unreviewed entries).

Sub-pathway: D-glyceraldehyde 3-phosphate and glycerone phosphate from D-glucose
Step 1 of 4: hexokinase (EC 2.7.1.1); glucokinase (EC 2.7.1.2). Genes: INT43_005514 (A0A8H7PM84), INT43_005367 (A0A8H7PME8), INT43_005551 (A0A8H7UCB2)
  D-glucose + ATP = D-glucose 6-phosphate + ADP + H(+) [RHEA:17825]
  a D-hexose + ATP = a D-hexose 6-phosphate + ADP + H(+) [RHEA:22740]
Step 1 of 4: hexokinase (EC 2.7.1.1). Genes: INT43_006831 (A0A8H7PZB8)
  a D-hexose + ATP = a D-hexose 6-phosphate + ADP + H(+) [RHEA:22740]
  D-fructose + ATP = D-fructose 6-phosphate + ADP + H(+) [RHEA:16125]
Step 2 of 4: glucose-6-phosphate isomerase (EC 5.3.1.9). Genes: pgi (INT43_003631, A0A8H7PTZ0)
  alpha-D-glucose 6-phosphate = beta-D-fructose 6-phosphate [RHEA:11816]
Step 3 of 4: 6-phosphofructokinase (EC 2.7.1.11). Genes: INT43_000804 (A0A8H7Q563), INT43_004162 (A0A8H7UA88)
  beta-D-fructose 6-phosphate + ATP = beta-D-fructose 1,6-bisphosphate + ADP + H(+) [RHEA:16109]
Step 4 of 4: fructose-bisphosphate aldolase (EC 4.1.2.13). Genes: INT43_001417 (A0A8H7PDK3), INT43_000671 (A0A8H7Q2K7)
  beta-D-fructose 1,6-bisphosphate = D-glyceraldehyde 3-phosphate + dihydroxyacetone phosphate [RHEA:14729]

Sub-pathway: D-glyceraldehyde 3-phosphate from glycerone phosphate
Step 1 of 1: triose-phosphate isomerase (EC 5.3.1.1). Genes: INT43_001492 (A0A8H7PE62)
  D-glyceraldehyde 3-phosphate = dihydroxyacetone phosphate [RHEA:18585]

Sub-pathway: pyruvate from D-glyceraldehyde 3-phosphate
Step 1 of 5: glyceraldehyde-3-phosphate dehydrogenase (phosphorylating) (EC 1.2.1.12); glyceraldehyde-3-phosphate dehydrogenase (NAD(P)(+)) (phosphorylating) (EC 1.2.1.59). Genes: INT43_000746 (A0A8H7Q2Q6)
  D-glyceraldehyde 3-phosphate + phosphate + NAD(+) = (2R)-3-phospho-glyceroyl phosphate + NADH + H(+) [RHEA:10300]
Step 3 of 5: phosphoglycerate mutase (2,3-diphosphoglycerate-dependent) (EC 5.4.2.11); phosphoglycerate mutase (2,3-diphosphoglycerate-independent) (EC 5.4.2.12). Genes: INT43_004844 (A0A8H7PE63)
  (2R)-2-phosphoglycerate = (2R)-3-phosphoglycerate [RHEA:15901]
Step 4 of 5: phosphopyruvate hydratase (EC 4.2.1.11). Genes: INT43_002694 (A0A8H7Q7N0)
  (2R)-2-phosphoglycerate = phosphoenolpyruvate + H2O [RHEA:10164]
Step 5 of 5: pyruvate kinase (EC 2.7.1.40). Genes: INT43_002809 (A0A8H7Q5V5), INT43_000444 (A0A8H7UIN6)
  pyruvate + ATP = phosphoenolpyruvate + ADP + H(+) [RHEA:18157]

Not placed at a step:
Other members. Genes: INT43_005193 (A0A8H7PH67), INT43_007224 (A0A8H7PXW6), INT43_004869 (A0A8H7U8N6), INT43_007124 (A0A8H7UHS2)

Pathway: glycolysis (carbohydrate degradation) in Umbelopsis isabellina.
